# Protein homeostasis > ubiquitin-proteasome system > ubiquitin-fold protein deconjugation > UFM deconjugation > UFM1-specific protease

Organism: Oryza sativa ssp. indica
Source: MapMan bin assignment (PLAZA 5.0)

Genes assigned to this bin (1):
- OsR498G1221325900.01

Identifier: 19.2.3.4.1
Parent bin: Protein homeostasis > ubiquitin-proteasome system > ubiquitin-fold protein deconjugation > UFM deconjugation
